FMN2: predicted functional interactions
Reactome functional interaction network. Organism: Homo sapiens.

FMN2 has a predicted functional interaction (classifier score) with SPIRE1 (0.94).